MapMan bin: Cytoskeleton organisation > microfilament network > actin polymerisation > formin actin filament elongation factor activities > group-I formin
Species: Marchantia polymorpha
Database: MapMan bin assignment (MapMan store resource 538)
Identifier: 20.2.2.6.1
Parent bin: Cytoskeleton organisation > microfilament network > actin polymerisation > formin actin filament elongation factor activities

Genes assigned to this bin (2):
- mapoly0063s0047
- mapoly0133s0047
